# Tp57577_TGAC_v2_gene4889 targets

Organism: Trifolium pratense
Source: PlantRegMap
Method: promoter motif matches that lie in conserved elements or pass the FunTFBS conservation filter

Targets with a functional binding site (FunTFBS) (24):
Tp57577_TGAC_v2_gene1048, Tp57577_TGAC_v2_gene10762, Tp57577_TGAC_v2_gene11324, Tp57577_TGAC_v2_gene11573, Tp57577_TGAC_v2_gene12276, Tp57577_TGAC_v2_gene12484, Tp57577_TGAC_v2_gene15291, Tp57577_TGAC_v2_gene15831, Tp57577_TGAC_v2_gene1640, Tp57577_TGAC_v2_gene17408, Tp57577_TGAC_v2_gene17762, Tp57577_TGAC_v2_gene20492, Tp57577_TGAC_v2_gene24286, Tp57577_TGAC_v2_gene28610, Tp57577_TGAC_v2_gene30762, Tp57577_TGAC_v2_gene31698, Tp57577_TGAC_v2_gene33527, Tp57577_TGAC_v2_gene38254, Tp57577_TGAC_v2_gene6149, Tp57577_TGAC_v2_gene6176, Tp57577_TGAC_v2_gene6213, Tp57577_TGAC_v2_gene6993, Tp57577_TGAC_v2_gene8272, Tp57577_TGAC_v2_gene8647

Targets with a motif in a conserved element (55):
Tp57577_TGAC_v2_gene21654, Tp57577_TGAC_v2_gene11284, Tp57577_TGAC_v2_gene33934, Tp57577_TGAC_v2_gene36594, Tp57577_TGAC_v2_gene34120, Tp57577_TGAC_v2_gene15619, Tp57577_TGAC_v2_gene23545, Tp57577_TGAC_v2_gene13020, Tp57577_TGAC_v2_gene12297, Tp57577_TGAC_v2_gene34241, Tp57577_TGAC_v2_gene25025, Tp57577_TGAC_v2_gene33994, Tp57577_TGAC_v2_gene24715, Tp57577_TGAC_v2_gene8814, Tp57577_TGAC_v2_gene26105, Tp57577_TGAC_v2_gene5100, Tp57577_TGAC_v2_gene9760, Tp57577_TGAC_v2_gene14399, Tp57577_TGAC_v2_gene38408, Tp57577_TGAC_v2_gene39076, Tp57577_TGAC_v2_gene31910, Tp57577_TGAC_v2_gene26183, Tp57577_TGAC_v2_gene8196, Tp57577_TGAC_v2_gene19553, Tp57577_TGAC_v2_gene31642,
Tp57577_TGAC_v2_gene25228, Tp57577_TGAC_v2_gene1492, Tp57577_TGAC_v2_gene679, Tp57577_TGAC_v2_gene24858, Tp57577_TGAC_v2_gene6407, Tp57577_TGAC_v2_gene9754, Tp57577_TGAC_v2_gene26661, Tp57577_TGAC_v2_gene3123, Tp57577_TGAC_v2_gene24848, Tp57577_TGAC_v2_gene38680, Tp57577_TGAC_v2_gene9722, Tp57577_TGAC_v2_gene11287, Tp57577_TGAC_v2_gene3399, Tp57577_TGAC_v2_gene3007, Tp57577_TGAC_v2_gene34188, Tp57577_TGAC_v2_gene14765, Tp57577_TGAC_v2_gene17690, Tp57577_TGAC_v2_gene15780, Tp57577_TGAC_v2_gene5269, Tp57577_TGAC_v2_gene6762, Tp57577_TGAC_v2_gene33355, Tp57577_TGAC_v2_gene20215, Tp57577_TGAC_v2_gene20609, Tp57577_TGAC_v2_gene13448, Tp57577_TGAC_v2_gene1928,
Tp57577_TGAC_v2_gene37178, Tp57577_TGAC_v2_gene31834, Tp57577_TGAC_v2_gene32707, Tp57577_TGAC_v2_gene14065, Tp57577_TGAC_v2_gene11244
